Organism: Deinococcus grandis. Proteins placed by automatic annotation (unreviewed entries).

Sub-pathway: (4-hydroxyphenyl)pyruvate from prephenate (NAD(+) route)
Step 1 of 1: prephenate dehydrogenase (EC 1.3.1.12). Genes: DEIGR_101637 (A0A100HIX6)
  prephenate + NAD(+) = 3-(4-hydroxyphenyl)pyruvate + CO2 + NADH [RHEA:13869]

Pathway: L-tyrosine biosynthesis (amino-acid biosynthesis) in Deinococcus grandis.
